MapMan bin: Chromatin organisation > post-translational histone modification > histone lysine methylation > COMPASS histone trimethylation complex
Species: Avicennia marina
Database: MapMan bin assignment (PLAZA 5.0)
Identifier: 12.3.3.1
Parent bin: Chromatin organisation > post-translational histone modification > histone lysine methylation
Child terms with annotated genes: Chromatin organisation > post-translational histone modification > histone lysine methylation > COMPASS histone trimethylation complex > component ASH2 (2); Chromatin organisation > post-translational histone modification > histone lysine methylation > COMPASS histone trimethylation complex > component RBL (1); Chromatin organisation > post-translational histone modification > histone lysine methylation > COMPASS histone trimethylation complex > component WDR5 (2); Chromatin organisation > post-translational histone modification > histone lysine methylation > COMPASS histone trimethylation complex > auxiliary component S2Lb (1)

Chromatin organisation > post-translational histone modification > histone lysine methylation > COMPASS histone trimethylation complex > component ASH2 (2):
MSTRG.12462 MSTRG.18441

Chromatin organisation > post-translational histone modification > histone lysine methylation > COMPASS histone trimethylation complex > component RBL (1):
- MSTRG.20468

Chromatin organisation > post-translational histone modification > histone lysine methylation > COMPASS histone trimethylation complex > component WDR5 (2):
- MSTRG.18239
- MSTRG.23633

Chromatin organisation > post-translational histone modification > histone lysine methylation > COMPASS histone trimethylation complex > auxiliary component S2Lb (1):
MSTRG.2710
